Organism: Bradyrhizobium diazoefficiens USDA 110. Proteins placed by automatic annotation (unreviewed entries).

Sub-pathway: CDP-diacylglycerol from sn-glycerol 3-phosphate
Step 3 of 3: phosphatidate cytidylyltransferase (EC 2.7.7.41). Genes: cdsA (Q89KP8)
  a 1,2-diacyl-sn-glycero-3-phosphate + CTP + H(+) = a CDP-1,2-diacyl-sn-glycerol + diphosphate [RHEA:16229]

Pathway: CDP-diacylglycerol biosynthesis (phospholipid metabolism) in Bradyrhizobium diazoefficiens USDA 110.
